Bacillaene biosynthesis in Paenibacillus borealis

Class: Antibiotic biosynthesis. Proteins placed by automatic annotation (unreviewed entries).

Member: 3-hydroxyacyl-CoA dehydrogenase (EC 1.1.1.35). Genes: PBOR_19460 (A0A089MQV3)
  a (3S)-3-hydroxyacyl-CoA + NAD(+) = a 3-oxoacyl-CoA + NADH + H(+) [RHEA:22432]
Other members. Genes: PBOR_19435 (A0A089LBI9), PBOR_19450 (A0A089LDE5)
